Lipid metabolism > lipid degradation > fatty acid degradation > core beta-oxidation > acyl CoA oxidase (ACX)
Citrus clementina, MapMan bin assignment (PLAZA 5.0)

Identifier: 5.7.3.2.1
Parent bin: Lipid metabolism > lipid degradation > fatty acid degradation > core beta-oxidation

Genes assigned to this bin (5):
LOC18036670, LOC18037981, LOC18051504, LOC18038330, LOC18038331
